Organism: Asparagus officinalis
Source: MapMan bin assignment (PLAZA 5.0)

Genes assigned to this bin (10):
evm.TU.AsparagusV1_05.2216.V1.1 evm.TU.AsparagusV1_03.793.V1.1 evm.TU.AsparagusV1_03.3138.V1.1 evm.TU.AsparagusV1_08.1551.V1.1 evm.TU.AsparagusV1_08.1659.V1.1 evm.TU.AsparagusV1_07.902.V1.1 evm.TU.AsparagusV1_01.564.V1.1 evm.TU.AsparagusV1_05.1051.V1.1 evm.TU.AsparagusV1_04.2012.V1.1 evm.TU.AsparagusV1_07.901.V1.1

MapMan bin: RNA biosynthesis > transcriptional regulation > transcription factor (BSD)
Identifier: 15.5.33
Parent bin: RNA biosynthesis > transcriptional regulation
